Organism: Hordeum vulgare
Source: MapMan bin assignment (PLAZA 5.0)

Genes assigned to this bin (3):
- Horvu_MOREX_2H01G313400
- Horvu_MOREX_4H01G485200
- Horvu_MOREX_5H01G515400

MapMan bin: Chromatin organisation > nucleosome remodeling > SWI/SNF chromatin remodeling complexes > BAF-type modules > component BRD
Identifier: 12.4.1.2.2
Parent bin: Chromatin organisation > nucleosome remodeling > SWI/SNF chromatin remodeling complexes > BAF-type modules
